Glycosylphosphatidylinositol-anchor biosynthesis in Cylindrospermopsis curvispora GIHE-G1

Class: Glycolipid biosynthesis. Proteins placed by automatic annotation (unreviewed entries).

Other members. Genes: IAR63_15095 (A0A7H0EZD4)
